Pathway: Inflammatory bowel disease - Gorilla gorilla gorilla (western lowland gorilla)
KEGG pathway ggo05321
Organism: Gorilla gorilla gorilla (western lowland gorilla) (Eukaryotes > Animals > Mammals > Primates)
The steps and any description are KEGG's general ones. This genome's genes are matched to them by orthology.
Class: Human Diseases > Immune disease

Inflammatory bowel disease (IBD), which includes Crohn disease (CD) and ulcerative colitis (UC), is characterized by chronic inflammation of the gastrointestinal tract due to environmental and genetic factors, infectious microbes, and the dysregulated immune system. Although many environmental factors (for example, geographic locations, smoking, etc.) affect the development of IBD, the most crucial might be the luminal (external) environment of the epithelial cells. There are pathogens that are found in increasing frequency in IBD. The microbial components such as flagellin, peptidoglycan, and lipopolysaccharide are recognized by receptors such as toll-like receptors (TLRs) and nucleotide-binding oligomerization domain (NOD) proteins, and also by antigen-presenting cells (APCs) in genetically susceptible host. The TLR recognition triggers the activation of NF-kappaB, leading to an inflammatory response. APC-expressed gene NOD2 has been associated with Crohn disease. In case of mutations of NOD2, negative regulation of IL-12 production is reduced with the stimulation of muramyl dipeptide (MDP), leading to CD. In addition, the APC mediates the differentiation of naive T cells into effector T cells (Th1, Th17, Th2) and natural killer T (NKT) cells. Th1 and Th17 cells produce high levels of IFN-gamma and IL-17, -22, respectively, both of which promote CD. In contrast, Th2 cells produce IL-4, -5, -10, which together with IL-13 from NKT induce UC.

## Interactions and regulation (reference wiring, genes placed by orthology)
TLR5 activates NFKB1/RELA.
NFKB1/RELA induces expression of TNF.
TLR2 activates NFKB1/RELA.
TLR4 activates NFKB1/RELA.
IFNG activates IFNGR1/IFNGR2.
IFNGR1/IFNGR2 activates STAT1.
STAT1 induces expression of TBX21.
TBX21 inhibits and induces expression of IL4 and IL5.
TBX21 induces expression of IL12RB2.
IL12RB2 activates STAT4.
IL12RB2 indirectly induces expression of IL18R1/IL18RAP.
STAT4 induces expression of IL2.
IL18R1/IL18RAP indirectly activates JUN and NFKB1/RELA.
JUN induces expression of IFNG.
NFKB1/RELA induces expression of IFNG.
IL18 activates IL18R1/IL18RAP.
NFKB1/RELA induces expression of IL12A/IL12B.
IL12A/IL12B activates IL12RB2 and IL12RB1.
IL12RB1 activates STAT4.
IL12RB1 indirectly induces expression of IL18R1/IL18RAP.
101128237 [MHC2] group (101128237 [MHC2], 101131235 [MHC2], 101132303 [MHC2], 101133052 [MHC2], 101133995 [MHC2], 101134815 [MHC2], 101137108 [MHC2], 101139685 [MHC2], MHC-DMB, 101140641 [MHC2], 101141025 [MHC2], 101141395 [MHC2], 109027175 [MHC2], 115934980 [MHC2], 115935014 [MHC2], 134758703 [MHC2]) activates 101135313 [TRBV]/101137374 [TRBV].
TGFB1/TGFB2/TGFB3 indirectly activates SMAD2/SMAD3.
IL6 indirectly activates STAT3.
STAT3 induces expression of IL21.
IL21 activates IL21R.
IL21R activates STAT3.
STAT3 indirectly activates IL23R.
IL23R activates STAT3.
STAT3 induces expression of RORC and RORA.
RORA induces expression of IL17A/IL17F and IL22.
RORC induces expression of IL17A/IL17F and IL22.
FOXP3 inhibits RORC.
IL23A activates IL23R and IL12RB1.
IL12RB1 activates STAT3.
IL4 activates IL4R and IL2RG.
IL2RG activates STAT6.
STAT6 induces expression of GATA3 and IL10.
GATA3 indirectly induces expression of IL4.
GATA3 induces expression of IL5 and IL13.
GATA3 indirectly inhibits IFNG.
IL4R activates STAT6.
MAF induces expression of IL4.
NFATC1 induces expression of IL4.
TGFB1/TGFB2/TGFB3 indirectly activates FOXP3.

## Genes
NFKB1 (101153465): nuclear factor NF-kappa-B p105 subunit isoform X1 [K02580]
TNF (129534132): tumor necrosis factor [K03156]
IL1A (101129849): interleukin-1 alpha [K04383]
NFATC1 (101147593): nuclear factor of activated T-cells, cytoplasmic 1 isoform X1 [K04446]
NFATC1 (115931411): nuclear factor of activated T-cells, cytoplasmic 1 isoform X1 [K04446]
JUN (101145729): transcription factor AP-1 [K04448]
SMAD2 (101154310): mothers against decapentaplegic homolog 2 isoform X1 [K04500]
IL1B (101130571): interleukin-1 beta [K04519]
IFNG (101151755): interferon gamma [K04687]
STAT3 (101135038): signal transducer and activator of transcription 3 isoform X1 [K04692]
RELA (101150285): transcription factor p65 [K04735]
IL12RB1 (101134933): interleukin-12 receptor subunit beta-1 isoform X1 [K05063]
IL12RB2 (101144503): interleukin-12 receptor subunit beta-2 [K05064]
IL23R (101143774): interleukin-23 receptor [K05065]
IL2RG (129529998): cytokine receptor common subunit gamma [K05070]
IL4R (101124934): interleukin-4 receptor subunit alpha isoform X1 [K05071]
IL21R (101129403): interleukin-21 receptor [K05075]
IFNGR1 (101150227): interferon gamma receptor 1 isoform X1 [K05132]
IFNGR2 (101144355): interferon gamma receptor 2 [K05133]
IL18R1 (101138655): interleukin-18 receptor 1 isoform X1 [K05173]
IL18RAP (101139018): interleukin-18 receptor accessory protein isoform X1 [K05174]
IL6 (101151687): interleukin-6 isoform X1 [K05405]
IL12A (101150677): interleukin-12 subunit alpha isoform X1 [K05406]
IL12B (101141274): interleukin-12 subunit beta [K05425]
IL23A (101146347): interleukin-23 subunit alpha [K05426]
IL5 (101138467): interleukin-5 [K05428]
IL2 (101132394): interleukin-2 [K05429]
IL4 (101140015): interleukin-4 isoform X1 [K05430]
IL21 (101133146): interleukin-21 [K05434]
IL13 (101139192): interleukin-13 isoform X1 [K05435]
IL10 (101130439): interleukin-10 [K05443]
IL22 (101152715): interleukin-22 [K05445]
IL18 (101138403): interleukin-18 isoform X3 [K05482]
IL17A (101142509): interleukin-17A [K05489]
IL17F (101143595): interleukin-17F [K05494]
101128237: MHC class II antigen [K06752]
101131235: MHC class II antigen [K06752]
101132303: MHC class II antigen [K06752]
101133052: MHC class II antigen [K06752]
101133995: MHC class II antigen [K06752]
101134815: MHC class II antigen [K06752]
101137108: MHC class II antigen [K06752]
101139685: MHC class II antigen [K06752]
MHC-DMB (101140024): HLA class II histocompatibility antigen, DM beta chain isoform X1 [K06752]
101140641: MHC class II antigen [K06752]
101141025: MHC class II antigen [K06752]
101141395: MHC class II antigen [K06752]
109027175: MHC class II antigen [K06752]
115934980: HLA class II histocompatibility antigen, DRB1-1 beta chain-like [K06752]
115935014: MHC class II antigen [K06752]
134758703: MHC class II antigen [K06752]
RORA (101125058): nuclear receptor ROR-alpha isoform X1 [K08532]
RORC (101137045): nuclear receptor ROR-gamma isoform X2 [K08534]
MAF (101151291): transcription factor Maf [K09035]
TLR2 (101128447): toll-like receptor 2 precursor [K10159]
TLR4 (101148715): toll-like receptor 4 precursor [K10160]
FOXP3 (101130276): forkhead box protein P3 isoform X2 [K10163]
NOD2 (101129872): nucleotide-binding oligomerization domain-containing protein 2 isoform X1 [K10165]
TBX21 (101151533): T-box transcription factor TBX21 [K10166]
TLR5 (101142932): toll-like receptor 5 [K10168]
101135313: uncharacterized protein LOC101135313 [K10785]
101137374: uncharacterized protein LOC101137374 [K10785]
STAT1 (101131770): signal transducer and activator of transcription 1-alpha/beta [K11220]
STAT4 (101137064): signal transducer and activator of transcription 4 isoform X1 [K11222]
STAT6 (101130575): signal transducer and activator of transcription 6 isoform X2 [K11225]
TGFB1 (101124474): transforming growth factor beta-1 proprotein isoform X2 [K13375]
TGFB2 (101125504): transforming growth factor beta-2 proprotein isoform X2 [K13376]
TGFB3 (101133741): transforming growth factor beta-3 proprotein [K13377]
GATA3 (101134860): trans-acting T-cell-specific transcription factor GATA-3 isoform X1 [K17895]
SMAD3 (109025264): mothers against decapentaplegic homolog 3 isoform X1 [K23605]
